# Protein biosynthesis > ribosome biogenesis > small ribosomal subunit (SSU) > SSU processome > pre-40S ribosomal subunit nuclear assembly > UtpC module > assembly factor (UTP22)

Organism: Oryza sativa Japonica Group
Source: MapMan bin assignment (MapMan store resource 541)

Genes assigned to this bin (1):
- LOC4351600 (uncharacterized LOC4351600)

Identifier: 17.1.3.2.1.4.1
Parent bin: Protein biosynthesis > ribosome biogenesis > small ribosomal subunit (SSU) > SSU processome > pre-40S ribosomal subunit nuclear assembly > UtpC module
